# Cyanoamino acid metabolism - Thiothrix unzii
KEGG pathway tun00460
Organism: Thiothrix unzii (Prokaryotes > Bacteria > other Gammaproteobacteria > Thiothrix)
Projected from a reference pathway through KEGG orthologs, so not all of it need apply to this organism.
Only part of this genome's gene assignments is listed here.
Class: Metabolism > Metabolism of other amino acids

Reactions
* Glycine <=> L-Serine. 5,10-Methylenetetrahydrofolate + Glycine + H2O <=> Tetrahydrofolate + L-Serine (R00945, EC 2.1.2.1). Catalysed by glycine hydroxymethyltransferase: J9260_08635.
